L-arabinan degradation in Bacteroides cellulosilyticus CL02T12C19

Class: Glycan metabolism. Proteins placed by automatic annotation (unreviewed entries).

Other members. Genes: HMPREF1062_01791 (I8W4H9), HMPREF1062_01905 (I9QTS4)
